S-adenosylmethioninamine biosynthesis in Centropus unirufus

Class: Amine and polyamine biosynthesis. Proteins placed by automatic annotation (unreviewed entries).

Sub-pathway: S-adenosylmethioninamine from S-adenosyl-L-methionine
Step 1 of 1: adenosylmethionine decarboxylase (EC 4.1.1.50). Genes: Amd1 (CENUNI_R06949, A0A7K4ZN66)
  S-adenosyl-L-methionine + H(+) = S-adenosyl 3-(methylsulfanyl)propylamine + CO2 [RHEA:15981]
